Pyrimidine degradation in Pseudodesulfovibrio aespoeensis Aspo-2

Genome GCF_000176915.2 (Thermodesulfobacteriota); 5 of 7 orthologous groups present.

- PncA, Ureidoacrylate amidohydrolase (COG1335; EC 3.5.1.110): DAES_RS10250 (WP_013514954.1, 177 aa)
- RidA, Enamine deaminase RidA (COG0251; EC 3.5.99.10): DAES_RS10270 (WP_013514958.1, 127 aa)
- NfnB, Malonic semialdehyde reductase (COG0778; EC 1.1.1.298): DAES_RS00175 (WP_041271286.1, 481 aa), DAES_RS01730 (WP_013513311.1, 267 aa), DAES_RS02565 (WP_013513477.1, 169 aa), DAES_RS09015 (WP_013514725.1, 199 aa), DAES_RS14405 (WP_013515770.1, 173 aa), DAES_RS14665 (WP_013515820.1, 272 aa)
- RutF, NADH-flavin reductase (COG1853; EC 1.5.1.42): DAES_RS01055 (WP_013513180.1, 190 aa)
- UraA, Xanthine/uracil permease (COG2233): DAES_RS11810 (WP_013515257.1, 456 aa)
Not found in this genome: SsuD (COG2141), YdfG (COG4221)
